Thiamine metabolism in Collinsella sp. UBA1690 (metagenomic species pangenome msp_1377)
Subsystem of Gut microbiome atlas model msp_1377, a genome-scale metabolic model of Collinsella sp. UBA1690 (metagenomic species pangenome msp_1377). It holds 10 reactions.
The model file names no subsystems; reactions are grouped by the subsystem or pathway that their identifiers have in BiGG, VMH, KEGG or MetaCyc, so a group may be only a fragment of its pathway.

1. ATP:4-amino-5-hydroxymethyl-2-methylpyrimidine 5-phosphotransferase, EC 2.7.1.49
   ATP + Toxopyrimidine => ADP + 4-Amino-5-phosphomethyl-2-methylpyrimidine  (cytosol)

2. ATP:4-amino-2-methyl-5-phosphomethylpyrimidine phosphotransferase, EC 2.7.4.7
   ATP + 4-Amino-5-phosphomethyl-2-methylpyrimidine <=> ADP + 4-Amino-2-methyl-5-diphosphomethylpyrimidine  (cytosol)

3. 2-Methyl-4-amino-5-hydroxymethylpyrimidine-diphosphate:4-methyl-5-, EC 2.5.1.3
   H+ + 4-Methyl-5--2-phosphoethyl-thiazole + 4-Amino-2-methyl-5-diphosphomethylpyrimidine <=> PPi + Thiamine phosphate  (cytosol)

4. thiamin phosphatase, extracellular, EC 3.1.3.-, 3.1.3.2
   H2O + Thiamine phosphate => Phosphate + H+ + Thiamin  (cytosol)

5. ATP:thiamin pyrophosphotransferase, EC 2.7.6.2
   ATP + Thiamin => AMP + TPP  (cytosol)

6. Thiamin diphosphate phosphohydrolase, EC 3.6.1.15
   H2O + TPP => Phosphate + H+ + Thiamine phosphate  (cytosol)

7. ATP:thiamin pyrophosphotransferase, EC 2.7.4.15, 2.7.6.2
   ATP + TPP <=> ADP + Thiamin triphosphate  (cytosol)

8. ATP:4-methyl-5-(2-hydroxyethyl)-thiazole 2-phosphotransferase, EC 2.7.1.50
   ATP + 4-Methyl-5--2-hydroxyethyl-thiazole => ADP + 4-Methyl-5--2-phosphoethyl-thiazole  (cytosol)

9. 1-Deoxy-D-xylulose-5-phosphate pyruvate-lyase (carboxylating), EC 2.2.1.7
   Pyruvate + H+ + Glyceraldehyde3-phosphate => CO2 + 1-deoxy-D-xylulose5-phosphate  (cytosol)

10. L-cysteine:[ThiI] sulfurtransferase, EC 2.8.1.7
   L-Cysteine + C15811 <=> L-Alanine + C15812  (cytosol)